Organism: Zea mays CML52
Source: MaizeGDB_E2P2_CML52 E2P2 pathway table (computationally predicted pathway/genome database)

Reactions in order:
1. H+ + pyruvate => acetaldehyde + CO2 (EC 4.1.1.1)
   enzyme: pyruvate decarboxylase, encoded by Zm00019ab013940, Zm00019ab166680, Zm00019ab319250, Zm00019ab324140, Zm00019ab339520
2. acetaldehyde + NADH + H+ <=> ethanol + NAD+ (EC 1.1.1.1)
   enzyme: alcohol dehydrogenase, encoded by Zm00019ab007430, Zm00019ab007440, Zm00019ab026530, Zm00019ab026540, Zm00019ab055010, Zm00019ab159020, Zm00019ab175410, Zm00019ab248340

Genes (13): Zm00019ab013940, Zm00019ab166680, Zm00019ab319250, Zm00019ab324140, Zm00019ab339520, Zm00019ab007430, Zm00019ab007440, Zm00019ab026530, Zm00019ab026540, Zm00019ab055010, Zm00019ab159020, Zm00019ab175410, Zm00019ab248340

This is the pathway pyruvate fermentation to ethanol II

Identifier: PWY-5486
Synonyms: pyruvic acid fermentation to ethanol II
Pathway class: Pyruvate Fermentation to Ethanol
Linked pathways: pyruvate -> chitin deacetylation
Evidence in the reference record: computational

Summary (from the reference record of this pathway):
Plants need to be able to survive under low oxygen conditions, for example, during flooding. In order to be able to maintain glycolysis under these conditions, they need to regenerate NAD+ through fermentation. There is evidence for the presence of the two enzymes required for the conversion of pyruvate to ethanol via an acetaldehyde intermediate in Arabidopsis [PMID 12857811]. In general, this is a common natural pathway that is also used for the generation of alcoholic beverages and breads. The enzyme pyruvate decarboxylase (PDC) catalyzes the key step of this pathway. This enzyme is common in higher plants and fungi, but is rare in prokaryotes, and completely absent in animals[PMID 9655927]. The only prokaryotes in which PDC activity has been confirmed (as of 2007) are Zymomonas mobilis, Sarcina ventriculi, Clostridium botulinum, Acetobacter species and Erwinia amylovora. While the pathway in mostly known for its occurence in yeast, it is also common in higher plants upon conditions of oxygen deprivation caused by flooding (see sucrose degradation II (sucrose synthase)). General Background This pathway describes a fermentation of pyruvate to ethanol, a common natural pathway that is also used for the generation of alcoholic beverages and breads. The enzyme ENZRXN-12106 (PDC) catalyzes the key step of this pathway. This enzyme is common in higher plants and fungi, but is rare in prokaryotes, and completely absent in animals [PMID 9655927]. The only prokaryotes in which PDC activity has been confirmed (as of 2007) are Zymomonas mobilis, Clostridium ventriculi, Clostridium botulinum, Acetobacter species and Erwinia amylovora. While the pathway in mostly known for its occurence in yeast, it is also common in higher plants upon conditions of oxygen deprivation caused by flooding (see sucrose degradation II (sucrose synthase)).
